Organism: Hankyongella ginsenosidimutans. Proteins placed by automatic annotation (unreviewed entries).

Sub-pathway: dUMP from dCTP (dUTP route)
Step 1 of 2: dCTP deaminase (EC 3.5.4.13). Genes: dcd (E6W36_10140, A0A4D7C773)
  dCTP + H2O + H(+) = dUTP + NH4(+) [RHEA:22680]

Pathway: dUMP biosynthesis (pyrimidine metabolism) in Hankyongella ginsenosidimutans.
